ecHepG2 (ecModels, ecHepG2): Folate metabolism
Organism: Homo sapiens
120 reactions and 21 genes.

reaction | equation | compartment | EC | gene rule | PMID
arm_HMR_4656: (arm) | folate + H+ + NADPH → pmet_HMR_4656 | mitochondria | - | DHFR2 or DHFR | -
HMR_4656No1: (No1) | 5.4466e-06 prot_Q86XF0 [extracellular] + pmet_HMR_4656 [mitochondria] → dihydrofolate [mitochondria] + NADP+ [mitochondria] | several | - | DHFR2 | -
arm_HMR_4335: (arm) | dihydrofolate + H+ + NADPH → pmet_HMR_4335 | mitochondria | - | DHFR2 or DHFR | -
HMR_4335No1: (No1) | 5.4466e-06 prot_Q86XF0 [extracellular] + pmet_HMR_4335 [mitochondria] → NADP+ [mitochondria] + THF [mitochondria] | several | - | DHFR2 | -
arm_HMR_3923: (arm) | glycine + NAD+ + THF → pmet_HMR_3923 | mitochondria | - | DLD or GCSH or AMT or GLDC | -
HMR_3923No1: (No1) | 4.8393e-07 prot_P09622 [extracellular] + pmet_HMR_3923 [mitochondria] → 5,10-methylene-THF [mitochondria] + CO2 [mitochondria] + H+ [mitochondria] + NADH [mitochondria] + NH3 [mitochondria] | several | - | DLD | -
arm_HMR_4440_REV: (reversible) (arm) | 5,10-methylene-THF + NAD+ → pmet_HMR_4440_REV | mitochondria | - | MTHFD2 or PRPF31 or MTHFD2L | -
HMR_4440_REVNo1: (reversible) (No1) | 2.073e-06 prot_P13995 [extracellular] + pmet_HMR_4440_REV [mitochondria] → 5,10-methenyl-THF [mitochondria] + NADH [mitochondria] | several | - | MTHFD2 | -
arm_HMR_4440: (arm) | 5,10-methenyl-THF + NADH → pmet_HMR_4440 | mitochondria | - | MTHFD2 or PRPF31 or MTHFD2L | -
HMR_4440No1: (No1) | 2.073e-06 prot_P13995 [extracellular] + pmet_HMR_4440 [mitochondria] → 5,10-methylene-THF [mitochondria] + NAD+ [mitochondria] | several | - | MTHFD2 | -
HMR_4444_REVNo1: (reversible) (No1) | 5,10-methylene-THF [mitochondria] + NADP+ [mitochondria] + 2.073e-06 prot_P13995 [extracellular] → 5,10-methenyl-THF [mitochondria] + NADPH [mitochondria] | several | - | MTHFD2 | -
HMR_4444No1: (No1) | 5,10-methenyl-THF [mitochondria] + NADPH [mitochondria] + 2.073e-06 prot_P13995 [extracellular] → 5,10-methylene-THF [mitochondria] + NADP+ [mitochondria] | several | - | MTHFD2 | -
HMR_4665No1: (No1) | 5,10-methenyl-THF [mitochondria] + H2O [mitochondria] + 1.3291e-05 prot_P48728 [extracellular] → 5-formyl-THF [mitochondria] + H+ [mitochondria] | several | - | AMT | -
HMR_4666No1: (No1) | 5-formyl-THF [mitochondria] + ATP [mitochondria] + H+ [mitochondria] + 0.00027778 prot_P49914 [extracellular] → 5,10-methenyl-THF [mitochondria] + ADP [mitochondria] + Pi [mitochondria] | several | - | MTHFS | -
arm_HMR_4505_REV: (reversible) (arm) | 5,10-methenyl-THF + H2O → pmet_HMR_4505_REV | mitochondria | - | MTHFD2 or MTHFD1L or MTHFD2L | -
HMR_4505_REVNo1: (reversible) (No1) | 2.073e-06 prot_P13995 [extracellular] + pmet_HMR_4505_REV [mitochondria] → 10-formyl-THF [mitochondria] + H+ [mitochondria] | several | - | MTHFD2 | -
arm_HMR_4505: (arm) | 10-formyl-THF + H+ → pmet_HMR_4505 | mitochondria | - | MTHFD2 or MTHFD1L or MTHFD2L | -
HMR_4505No1: (No1) | 2.073e-06 prot_P13995 [extracellular] + pmet_HMR_4505 [mitochondria] → 5,10-methenyl-THF [mitochondria] + H2O [mitochondria] | several | - | MTHFD2 | -
HMR_4505No2: (No2) | 1.7361e-05 prot_Q6UB35 [extracellular] + pmet_HMR_4505 [mitochondria] → 5,10-methenyl-THF [mitochondria] + H2O [mitochondria] | several | - | MTHFD1L | -
HMR_4505No3: (No3) | 2.073e-06 prot_Q9H903 [extracellular] + pmet_HMR_4505 [mitochondria] → 5,10-methenyl-THF [mitochondria] + H2O [mitochondria] | several | - | MTHFD2L | -
HMR_7909No1: (No1) | 10-formyl-THF [mitochondria] + 4 ATP [mitochondria] + 4 glutamate [mitochondria] + 0.00023742 prot_Q05932 [extracellular] → 10-formyl-THF-glu(5) [mitochondria] + 4 ADP [mitochondria] + 4 Pi [mitochondria] | several | - | FPGS | -
HMR_7911No1: (No1) | 10-formyl-THF-glu(5) [mitochondria] + ATP [mitochondria] + glutamate [mitochondria] + 0.00023742 prot_Q05932 [extracellular] → 10-formyl-THF-glu(6) [mitochondria] + ADP [mitochondria] + Pi [mitochondria] | several | - | FPGS | -
HMR_7913No1: (No1) | 10-formyl-THF-glu(6) [mitochondria] + ATP [mitochondria] + glutamate [mitochondria] + 0.00023742 prot_Q05932 [extracellular] → 10-formyl-THF-glu(7) [mitochondria] + ADP [mitochondria] + Pi [mitochondria] | several | - | FPGS | -
HMR_4505_REVNo2: (reversible) (No2) | 1.7361e-05 prot_Q6UB35 [extracellular] + pmet_HMR_4505_REV [mitochondria] → 10-formyl-THF [mitochondria] + H+ [mitochondria] | several | - | MTHFD1L | -
HMR_4505_REVNo3: (reversible) (No3) | 2.073e-06 prot_Q9H903 [extracellular] + pmet_HMR_4505_REV [mitochondria] → 10-formyl-THF [mitochondria] + H+ [mitochondria] | several | - | MTHFD2L | -
HMR_4440No2: (No2) | pmet_HMR_4440 [mitochondria] + 2.073e-06 prot_Q8WWY3 [extracellular] → 5,10-methylene-THF [mitochondria] + NAD+ [mitochondria] | several | - | PRPF31 | -
HMR_4440No3: (No3) | 2.073e-06 prot_Q9H903 [extracellular] + pmet_HMR_4440 [mitochondria] → 5,10-methylene-THF [mitochondria] + NAD+ [mitochondria] | several | - | MTHFD2L | -
HMR_4440_REVNo2: (reversible) (No2) | 2.073e-06 prot_Q8WWY3 [extracellular] + pmet_HMR_4440_REV [mitochondria] → 5,10-methenyl-THF [mitochondria] + NADH [mitochondria] | several | - | PRPF31 | -
HMR_4440_REVNo3: (reversible) (No3) | 2.073e-06 prot_Q9H903 [extracellular] + pmet_HMR_4440_REV [mitochondria] → 5,10-methenyl-THF [mitochondria] + NADH [mitochondria] | several | - | MTHFD2L | -
HMR_3923No2: (No2) | 4.8393e-07 prot_P23434 [extracellular] + pmet_HMR_3923 [mitochondria] → 5,10-methylene-THF [mitochondria] + CO2 [mitochondria] + H+ [mitochondria] + NADH [mitochondria] + NH3 [mitochondria] | several | - | GCSH | -
HMR_3923No3: (No3) | 1.3291e-05 prot_P48728 [extracellular] + pmet_HMR_3923 [mitochondria] → 5,10-methylene-THF [mitochondria] + CO2 [mitochondria] + H+ [mitochondria] + NADH [mitochondria] + NH3 [mitochondria] | several | - | AMT | -
HMR_3923No4: (No4) | 4.5687e-05 prot_P23378 [extracellular] + pmet_HMR_3923 [mitochondria] → 5,10-methylene-THF [mitochondria] + CO2 [mitochondria] + H+ [mitochondria] + NADH [mitochondria] + NH3 [mitochondria] | several | - | GLDC | -
arm_HMR_4340: (arm) | ATP + formate + THF → pmet_HMR_4340 | mitochondria | - | MTHFD2 or MTHFD1L or MTHFD2L | -
HMR_4340No1: (No1) | pmet_HMR_4340 [mitochondria] + 2.073e-06 prot_P13995 [extracellular] → 10-formyl-THF [mitochondria] + ADP [mitochondria] + Pi [mitochondria] | several | - | MTHFD2 | -
HMR_4340No2: (No2) | pmet_HMR_4340 [mitochondria] + 4.5687e-05 prot_Q6UB35 [extracellular] → 10-formyl-THF [mitochondria] + ADP [mitochondria] + Pi [mitochondria] | several | - | MTHFD1L | -
HMR_4340No3: (No3) | pmet_HMR_4340 [mitochondria] + 2.073e-06 prot_Q9H903 [extracellular] → 10-formyl-THF [mitochondria] + ADP [mitochondria] + Pi [mitochondria] | several | - | MTHFD2L | -
HMR_8115No1: (No1) | 4 ATP [mitochondria] + 4 glutamate [mitochondria] + THF [mitochondria] + 0.00023742 prot_Q05932 [extracellular] → 4 ADP [mitochondria] + pentaglutamyl-folate(THF) [mitochondria] + 4 Pi [mitochondria] | several | - | FPGS | -
HMR_8116No1: (No1) | ATP [mitochondria] + glutamate [mitochondria] + pentaglutamyl-folate(THF) [mitochondria] + 0.00023742 prot_Q05932 [extracellular] → ADP [mitochondria] + hexaglutamyl-folate(THF) [mitochondria] + Pi [mitochondria] | several | - | FPGS | -
HMR_8117No1: (No1) | ATP [mitochondria] + glutamate [mitochondria] + hexaglutamyl-folate(THF) [mitochondria] + 0.00023742 prot_Q05932 [extracellular] → ADP [mitochondria] + heptaglutamyl-folate(THF) [mitochondria] + Pi [mitochondria] | several | - | FPGS | -
arm_HMR_4335_REV: (reversible) (arm) | NADP+ + THF → pmet_HMR_4335_REV | mitochondria | - | DHFR2 or DHFR | -
HMR_4335_REVNo1: (reversible) (No1) | 5.4466e-06 prot_Q86XF0 [extracellular] + pmet_HMR_4335_REV [mitochondria] → dihydrofolate [mitochondria] + H+ [mitochondria] + NADPH [mitochondria] | several | - | DHFR2 | -
HMR_8112No1: (No1) | 4 ATP [mitochondria] + dihydrofolate [mitochondria] + 4 glutamate [mitochondria] + 0.00023742 prot_Q05932 [extracellular] → 4 ADP [mitochondria] + pentaglutamyl-folate(DHF) [mitochondria] + 4 Pi [mitochondria] | several | - | FPGS | -
HMR_8113No1: (No1) | ATP [mitochondria] + glutamate [mitochondria] + pentaglutamyl-folate(DHF) [mitochondria] + 0.00023742 prot_Q05932 [extracellular] → ADP [mitochondria] + hexaglutamyl-folate(DHF) [mitochondria] + Pi [mitochondria] | several | - | FPGS | -
HMR_8114No1: (No1) | ATP [mitochondria] + glutamate [mitochondria] + hexaglutamyl-folate(DHF) [mitochondria] + 0.00023742 prot_Q05932 [extracellular] → ADP [mitochondria] + heptaglutamyl-folate(DHF) [mitochondria] + Pi [mitochondria] | several | - | FPGS | -
HMR_4335_REVNo2: (reversible) (No2) | 5.4466e-06 prot_P00374 [extracellular] + pmet_HMR_4335_REV [mitochondria] → dihydrofolate [mitochondria] + H+ [mitochondria] + NADPH [mitochondria] | several | - | DHFR | -
HMR_4335No2: (No2) | 5.4466e-06 prot_P00374 [extracellular] + pmet_HMR_4335 [mitochondria] → NADP+ [mitochondria] + THF [mitochondria] | several | - | DHFR | -
HMR_4656No2: (No2) | 5.4466e-06 prot_P00374 [extracellular] + pmet_HMR_4656 [mitochondria] → dihydrofolate [mitochondria] + NADP+ [mitochondria] | several | - | DHFR | -
HMR_9726No1: (No1) | 5-formyl-THF [cytosol] + glutamate [cytosol] + 0.014393 prot_O95954 [extracellular] → N-formimino-L-glutamate [cytosol] + THF [cytosol] | several | - | FTCD | -
HMR_4338No1: (No1) | ATP [cytosol] + formate [cytosol] + THF [cytosol] + 4.5687e-05 prot_P11586 [extracellular] → 10-formyl-THF [cytosol] + ADP [cytosol] + Pi [cytosol] | several | - | MTHFD1 | -
arm_HMR_4336: (arm) | 10-formyl-THF + H2O + NADP+ → pmet_HMR_4336 | cytosol | - | ALDH1L2 or ALDH1L1 | -
HMR_4336No1: (No1) | pmet_HMR_4336 [cytosol] + 0.00027778 prot_Q3SY69 [extracellular] → CO2 [cytosol] + H+ [cytosol] + NADPH [cytosol] + THF [cytosol] | several | - | ALDH1L2 | -
HMR_8108No1: (No1) | 4 ATP [cytosol] + 4 glutamate [cytosol] + THF [cytosol] + 0.00023742 prot_Q05932 [extracellular] → 4 ADP [cytosol] + pentaglutamyl-folate(THF) [cytosol] + 4 Pi [cytosol] | several | - | FPGS | -
HMR_8109No1: (No1) | ATP [cytosol] + glutamate [cytosol] + pentaglutamyl-folate(THF) [cytosol] + 0.00023742 prot_Q05932 [extracellular] → ADP [cytosol] + hexaglutamyl-folate(THF) [cytosol] + Pi [cytosol] | several | - | FPGS | -
HMR_8110No1: (No1) | ATP [cytosol] + glutamate [cytosol] + hexaglutamyl-folate(THF) [cytosol] + 0.00023742 prot_Q05932 [extracellular] → ADP [cytosol] + heptaglutamyl-folate(THF) [cytosol] + Pi [cytosol] | several | - | FPGS | -
arm_HMR_4332_REV: (reversible) (arm) | NAD+ + THF → pmet_HMR_4332_REV | cytosol | - | DHFR2 or DHFR | -
HMR_4332_REVNo1: (reversible) (No1) | 5.4466e-06 prot_Q86XF0 [extracellular] + pmet_HMR_4332_REV [cytosol] → dihydrofolate [cytosol] + H+ [cytosol] + NADH [cytosol] | several | - | DHFR2 | -
arm_HMR_4332: (arm) | dihydrofolate + H+ + NADH → pmet_HMR_4332 | cytosol | - | DHFR2 or DHFR | -
HMR_4332No1: (No1) | pmet_HMR_4332 [cytosol] + 5.4466e-06 prot_Q86XF0 [extracellular] → NAD+ [cytosol] + THF [cytosol] | several | - | DHFR2 | -
arm_HMR_4333_REV: (reversible) (arm) | NADP+ + THF → pmet_HMR_4333_REV | cytosol | - | DHFR2 or DHFR | -
HMR_4333_REVNo1: (reversible) (No1) | 5.4466e-06 prot_Q86XF0 [extracellular] + pmet_HMR_4333_REV [cytosol] → dihydrofolate [cytosol] + H+ [cytosol] + NADPH [cytosol] | several | - | DHFR2 | -
arm_HMR_4333: (arm) | dihydrofolate + H+ + NADPH → pmet_HMR_4333 | cytosol | - | DHFR2 or DHFR | -
HMR_4333No1: (No1) | 5.4466e-06 prot_Q86XF0 [extracellular] + pmet_HMR_4333 [cytosol] → NADP+ [cytosol] + THF [cytosol] | several | - | DHFR2 | -
HMR_4333No2: (No2) | 5.4466e-06 prot_P00374 [extracellular] + pmet_HMR_4333 [cytosol] → NADP+ [cytosol] + THF [cytosol] | several | - | DHFR | -
HMR_8105No1: (No1) | 4 ATP [cytosol] + dihydrofolate [cytosol] + 4 glutamate [cytosol] + 0.00023742 prot_Q05932 [extracellular] → 4 ADP [cytosol] + pentaglutamyl-folate(DHF) [cytosol] + 4 Pi [cytosol] | several | - | FPGS | -
HMR_8106No1: (No1) | ATP [cytosol] + glutamate [cytosol] + pentaglutamyl-folate(DHF) [cytosol] + 0.00023742 prot_Q05932 [extracellular] → ADP [cytosol] + hexaglutamyl-folate(DHF) [cytosol] + Pi [cytosol] | several | - | FPGS | -
HMR_8107No1: (No1) | ATP [cytosol] + glutamate [cytosol] + hexaglutamyl-folate(DHF) [cytosol] + 0.00023742 prot_Q05932 [extracellular] → ADP [cytosol] + heptaglutamyl-folate(DHF) [cytosol] + Pi [cytosol] | several | - | FPGS | -
arm_HMR_4654_REV: (reversible) (arm) | dihydrofolate + NAD+ → pmet_HMR_4654_REV | cytosol | - | DHFR2 or DHFR | -
HMR_4654_REVNo1: (reversible) (No1) | 5.4466e-06 prot_Q86XF0 [extracellular] + pmet_HMR_4654_REV [cytosol] → folate [cytosol] + H+ [cytosol] + NADH [cytosol] | several | - | DHFR2 | -
arm_HMR_4654: (arm) | folate + H+ + NADH → pmet_HMR_4654 | cytosol | - | DHFR2 or DHFR | -
HMR_4654No1: (No1) | 0.0002572 prot_Q86XF0 [extracellular] + pmet_HMR_4654 [cytosol] → dihydrofolate [cytosol] + NAD+ [cytosol] | several | - | DHFR2 | -
arm_HMR_4655_REV: (reversible) (arm) | dihydrofolate + NADP+ → pmet_HMR_4655_REV | cytosol | - | DHFR2 or DHFR | -
HMR_4655_REVNo1: (reversible) (No1) | 5.4466e-06 prot_Q86XF0 [extracellular] + pmet_HMR_4655_REV [cytosol] → folate [cytosol] + H+ [cytosol] + NADPH [cytosol] | several | - | DHFR2 | -
arm_HMR_4655: (arm) | folate + H+ + NADPH → pmet_HMR_4655 | cytosol | - | DHFR2 or DHFR | -
HMR_4655No1: (No1) | 5.4466e-06 prot_Q86XF0 [extracellular] + pmet_HMR_4655 [cytosol] → dihydrofolate [cytosol] + NADP+ [cytosol] | several | - | DHFR2 | -
HMR_4655No2: (No2) | 5.4466e-06 prot_P00374 [extracellular] + pmet_HMR_4655 [cytosol] → dihydrofolate [cytosol] + NADP+ [cytosol] | several | - | DHFR | -
HMR_4655_REVNo2: (reversible) (No2) | 5.4466e-06 prot_P00374 [extracellular] + pmet_HMR_4655_REV [cytosol] → folate [cytosol] + H+ [cytosol] + NADPH [cytosol] | several | - | DHFR | -
HMR_4654No2: (No2) | 0.0002572 prot_P00374 [extracellular] + pmet_HMR_4654 [cytosol] → dihydrofolate [cytosol] + NAD+ [cytosol] | several | - | DHFR | -
HMR_4654_REVNo2: (reversible) (No2) | 5.4466e-06 prot_P00374 [extracellular] + pmet_HMR_4654_REV [cytosol] → folate [cytosol] + H+ [cytosol] + NADH [cytosol] | several | - | DHFR | -
HMR_4333_REVNo2: (reversible) (No2) | 5.4466e-06 prot_P00374 [extracellular] + pmet_HMR_4333_REV [cytosol] → dihydrofolate [cytosol] + H+ [cytosol] + NADPH [cytosol] | several | - | DHFR | -
HMR_4332No2: (No2) | pmet_HMR_4332 [cytosol] + 5.4466e-06 prot_P00374 [extracellular] → NAD+ [cytosol] + THF [cytosol] | several | - | DHFR | -
HMR_4332_REVNo2: (reversible) (No2) | 5.4466e-06 prot_P00374 [extracellular] + pmet_HMR_4332_REV [cytosol] → dihydrofolate [cytosol] + H+ [cytosol] + NADH [cytosol] | several | - | DHFR | -
HMR_4336No2: (No2) | pmet_HMR_4336 [cytosol] + 0.00027778 prot_O75891 [extracellular] → CO2 [cytosol] + H+ [cytosol] + NADPH [cytosol] + THF [cytosol] | several | - | ALDH1L1 | -
HMR_4503No1: (No1) | 10-formyl-THF [cytosol] + H+ [cytosol] + 2.073e-06 prot_P11586 [extracellular] → 5,10-methenyl-THF [cytosol] + H2O [cytosol] | several | - | MTHFD1 | -
HMR_3929No1: (No1) | 5,10-methenyl-THF [cytosol] + NH3 [cytosol] + 0.014393 prot_O95954 [extracellular] → 5-formiminotetrahydrofolate [cytosol] + H+ [cytosol] | several | - | FTCD | -
HMR_3929_REVNo1: (reversible) (No1) | 5-formiminotetrahydrofolate [cytosol] + H+ [cytosol] + 0.014393 prot_O95954 [extracellular] → 5,10-methenyl-THF [cytosol] + NH3 [cytosol] | several | - | FTCD | -
HMR_4442No1: (No1) | 5,10-methenyl-THF [cytosol] + NADPH [cytosol] + 2.073e-06 prot_P11586 [extracellular] → 5,10-methylene-THF [cytosol] + NADP+ [cytosol] | several | - | MTHFD1 | -
HMR_4442_REVNo1: (reversible) (No1) | 5,10-methylene-THF [cytosol] + NADP+ [cytosol] + 2.7778e-05 prot_P11586 [extracellular] → 5,10-methenyl-THF [cytosol] + NADPH [cytosol] | several | - | MTHFD1 | -
HMR_8144No1: (No1) | 5,10-methenyl-THF [cytosol] + NADH [cytosol] + 2.073e-06 prot_P11586 [extracellular] → 5,10-methylene-THF [cytosol] + NAD+ [cytosol] | several | - | MTHFD1 | -
HMR_8144_REVNo1: (reversible) (No1) | 5,10-methylene-THF [cytosol] + NAD+ [cytosol] + 2.0425e-06 prot_P11586 [extracellular] → 5,10-methenyl-THF [cytosol] + NADH [cytosol] | several | - | MTHFD1 | -
HMR_4503_REVNo1: (reversible) (No1) | 5,10-methenyl-THF [cytosol] + H2O [cytosol] + 2.073e-06 prot_P11586 [extracellular] → 10-formyl-THF [cytosol] + H+ [cytosol] | several | - | MTHFD1 | -
HMR_7908No1: (No1) | 10-formyl-THF [cytosol] + 4 ATP [cytosol] + 4 glutamate [cytosol] + 0.00023742 prot_Q05932 [extracellular] → 10-formyl-THF-glu(5) [cytosol] + 4 ADP [cytosol] + 4 Pi [cytosol] | several | - | FPGS | -
HMR_7910No1: (No1) | 10-formyl-THF-glu(5) [cytosol] + ATP [cytosol] + glutamate [cytosol] + 0.00023742 prot_Q05932 [extracellular] → 10-formyl-THF-glu(6) [cytosol] + ADP [cytosol] + Pi [cytosol] | several | - | FPGS | -
HMR_7912No1: (No1) | 10-formyl-THF-glu(6) [cytosol] + ATP [cytosol] + glutamate [cytosol] + 0.00023742 prot_Q05932 [extracellular] → 10-formyl-THF-glu(7) [cytosol] + ADP [cytosol] + Pi [cytosol] | several | - | FPGS | -
HMR_7145No1: (No1) | GTP [cytosol] + H2O [cytosol] + 0.39683 prot_Q9NZB8 [extracellular] → cPMP [cytosol] + PPi [cytosol] | several | - | MOCS1 | -
HMR_7146No1: (No1) | cPMP [cytosol] + 2 PAPS [cytosol] + 1.213e-06 prot_O96007 [extracellular] → molybdopterin [cytosol] + 2 PAP [cytosol] | several | - | MOCS2 | -
HMR_7147No1: (No1) | ATP [cytosol] + molybdopterin [cytosol] + 0.23148 prot_Q9NQX3 [extracellular] → adenylated molybdopterin [cytosol] + PPi [cytosol] | several | - | GPHN | -
HMR_7922No1: (No1) | 10-formyl-THF-glu(7) + H2O + 5.763e-06 prot_Q92820 → 10-formyl-THF-glu(6) + glutamate | extracellular | - | GGH | -
HMR_7921No1: (No1) | 10-formyl-THF-glu(6) + H2O + 5.763e-06 prot_Q92820 → 10-formyl-THF-glu(5) + glutamate | extracellular | - | GGH | -
HMR_7920No1: (No1) | 10-formyl-THF-glu(5) + 4 H2O + 5.763e-06 prot_Q92820 → 10-formyl-THF + 4 glutamate | extracellular | - | GGH | -
HMR_7925No1: (No1) | 10-formyl-THF-glu(7) [lysosome] + H2O [lysosome] + 5.763e-06 prot_Q92820 [extracellular] → 10-formyl-THF-glu(6) [lysosome] + glutamate [lysosome] | several | - | GGH | -
HMR_7919No1: (No1) | 10-formyl-THF-glu(6) [lysosome] + H2O [lysosome] + 5.763e-06 prot_Q92820 [extracellular] → 10-formyl-THF-glu(5) [lysosome] + glutamate [lysosome] | several | - | GGH | -
HMR_7916No1: (No1) | 10-formyl-THF-glu(5) [lysosome] + 4 H2O [lysosome] + 5.763e-06 prot_Q92820 [extracellular] → 10-formyl-THF [lysosome] + 4 glutamate [lysosome] | several | - | GGH | -
HMR_8139No1: (No1) | H2O + heptaglutamyl-folate(DHF) + 5.763e-06 prot_Q92820 → glutamate + hexaglutamyl-folate(DHF) | extracellular | - | GGH | -
HMR_8135No1: (No1) | H2O + hexaglutamyl-folate(DHF) + 5.763e-06 prot_Q92820 → glutamate + pentaglutamyl-folate(DHF) | extracellular | - | GGH | -
HMR_8129No1: (No1) | 4 H2O + pentaglutamyl-folate(DHF) + 5.763e-06 prot_Q92820 → dihydrofolate + 4 glutamate | extracellular | - | GGH | -
HMR_8140No1: (No1) | H2O [lysosome] + heptaglutamyl-folate(DHF) [lysosome] + 5.763e-06 prot_Q92820 [extracellular] → glutamate [lysosome] + hexaglutamyl-folate(DHF) [lysosome] | several | - | GGH | -
HMR_8136No1: (No1) | H2O [lysosome] + hexaglutamyl-folate(DHF) [lysosome] + 5.763e-06 prot_Q92820 [extracellular] → glutamate [lysosome] + pentaglutamyl-folate(DHF) [lysosome] | several | - | GGH | -
HMR_8130No1: (No1) | 4 H2O [lysosome] + pentaglutamyl-folate(DHF) [lysosome] + 5.763e-06 prot_Q92820 [extracellular] → dihydrofolate [lysosome] + 4 glutamate [lysosome] | several | - | GGH | -
HMR_8141No1: (No1) | H2O + heptaglutamyl-folate(THF) + 5.763e-06 prot_Q92820 → glutamate + hexaglutamyl-folate(THF) | extracellular | - | GGH | -
HMR_8137No1: (No1) | H2O + hexaglutamyl-folate(THF) + 5.763e-06 prot_Q92820 → glutamate + pentaglutamyl-folate(THF) | extracellular | - | GGH | -
HMR_8132No1: (No1) | 4 H2O + pentaglutamyl-folate(THF) + 5.763e-06 prot_Q92820 → 4 glutamate + THF | extracellular | - | GGH | -
HMR_8142No1: (No1) | H2O [lysosome] + heptaglutamyl-folate(THF) [lysosome] + 5.763e-06 prot_Q92820 [extracellular] → glutamate [lysosome] + hexaglutamyl-folate(THF) [lysosome] | several | - | GGH | -
HMR_8138No1: (No1) | H2O [lysosome] + hexaglutamyl-folate(THF) [lysosome] + 5.763e-06 prot_Q92820 [extracellular] → glutamate [lysosome] + pentaglutamyl-folate(THF) [lysosome] | several | - | GGH | -
HMR_8133No1: (No1) | 4 H2O [lysosome] + pentaglutamyl-folate(THF) [lysosome] + 5.763e-06 prot_Q92820 [extracellular] → 4 glutamate [lysosome] + THF [lysosome] | several | - | GGH | -
HMR_8143No1: (No1) | 5-formyl-THF [cytosol] + ATP [cytosol] + H+ [cytosol] + 0.00027778 prot_P49914 [extracellular] → 5,10-methenyl-THF [cytosol] + ADP [cytosol] + Pi [cytosol] | several | - | MTHFS | -
arm_HMR_8758: (arm) | formate + NAD+ → pmet_HMR_8758 | cytosol | - | ALDH1L2 or ALDH1L1 | -
HMR_8758No1: (No1) | 0.00027778 prot_Q3SY69 [extracellular] + pmet_HMR_8758 [cytosol] → CO2 [cytosol] + H+ [cytosol] + NADH [cytosol] | several | - | ALDH1L2 | -
HMR_8758No2: (No2) | 0.00027778 prot_O75891 [extracellular] + pmet_HMR_8758 [cytosol] → CO2 [cytosol] + H+ [cytosol] + NADH [cytosol] | several | - | ALDH1L1 | -
HMR_3925No1: (No1) | dihydrobiopterin [cytosol] + H+ [cytosol] + NADH [cytosol] + 9.9206e-07 prot_P09417 [extracellular] → NAD+ [cytosol] + tetrahydrobiopterin [cytosol] | several | - | QDPR | -
HMR_3925_REVNo1: (reversible) (No1) | NAD+ [cytosol] + tetrahydrobiopterin [cytosol] + 1.3889e-06 prot_P09417 [extracellular] → dihydrobiopterin [cytosol] + H+ [cytosol] + NADH [cytosol] | several | - | QDPR | -

Genes: DLD, GCSH, AMT, GLDC, QDPR, FTCD, DHFR2, DHFR, ALDH1L2, ALDH1L1, MTHFD1, MTHFD2, MTHFD1L, MTHFD2L, PRPF31, MTHFS, MOCS1, MOCS2, GPHN, FPGS, GGH